Organism: Rasiella rasia RR4-40, genome GCF_011044175.1 (Bacteroidota); 6 of 16 orthologous groups of one pathway present.

- RpoA, DNA-directed RNA polymerase, alpha subunit/40 kD subunit (COG0202): G5B37_RS06410 (WP_164679231.1, 330 aa)
- RpoB, DNA-directed RNA polymerase, beta subunit/140 kD subunit (COG0085): G5B37_RS05540 (WP_164679073.1, 1270 aa)
- RpoC, DNA-directed RNA polymerase, beta' subunit/160 kD subunit (COG0086): G5B37_RS05535 (WP_164679072.1, 1433 aa)
- RpoD, DNA-directed RNA polymerase, sigma subunit (sigma70/sigma32) (COG0568): G5B37_RS02335 (WP_164678447.1, 288 aa), G5B37_RS12810 (WP_164680421.1, 287 aa)
- RpoE, DNA-directed RNA polymerase specialized sigma subunit, sigma24 family (COG1595): G5B37_RS00230 (WP_263649817.1, 276 aa), G5B37_RS00660 (WP_164678125.1, 164 aa), G5B37_RS00780 (WP_164678146.1, 179 aa), G5B37_RS02840 (WP_164678537.1, 184 aa), G5B37_RS03205 (WP_164678634.1, 194 aa), G5B37_RS06340 (WP_164679218.1, 169 aa), G5B37_RS09060 (WP_164679718.1, 182 aa), G5B37_RS09125 (WP_164679729.1, 174 aa), G5B37_RS10430 (WP_164679972.1, 178 aa), G5B37_RS11150 (WP_164680109.1, 182 aa), G5B37_RS12470 (WP_164680357.1, 184 aa), G5B37_RS12645 (WP_164680391.1, 188 aa), G5B37_RS12820 (WP_164680423.1, 183 aa), G5B37_RS13225 (WP_164680499.1, 190 aa), G5B37_RS13775 (WP_164680603.1, 181 aa), G5B37_RS14670 (WP_164680761.1, 185 aa), G5B37_RS14815 (WP_164680788.1, 168 aa)
- RpoN, DNA-directed RNA polymerase specialized sigma subunit, sigma54 homolog (COG1508): G5B37_RS08855 (WP_164679681.1, 484 aa)
Not found in this genome: RpoE (COG3343), RpoEps (COG5503), RpoF (COG1460), RpoZ (COG1758), FliA (COG1191), RPB5 (COG2012), RPB7 (COG1095), RPB9 (COG1594), RPB11 (COG1761), RPC10 (COG1996)

Pathway or system: RNA polymerase.
